Pathway: Limonene and pinene degradation - Rhodococcus koreensis
KEGG pathway rko00903
Organism: Rhodococcus koreensis (Prokaryotes > Bacteria > Actinomycetota > Rhodococcus)
Derived from the reference map by orthology, which does not show that the pathway is active here.
Class: Metabolism > Metabolism of terpenoids and polyketides

Reactions:
- (3S,6R)-6-Isopropenyl-3-methyl-2-oxo-oxepanone => (5R)-6-Hydroxy-5-isopropenyl-2-methylhexanoate. (3S,6R)-6-Isopropenyl-3-methyl-2-oxo-oxepanone + H2O <=> (5R)-6-Hydroxy-5-isopropenyl-2-methylhexanoate (R06391, EC 3.1.1.83). Catalysed by epsilon-lactone hydrolase: JWS14_15895, JWS14_20950, JWS14_43755.
- (4R,7R)-4-Isopropenyl-7-methyl-2-oxo-oxepanone => (3R)-6-Hydroxy-3-isopropenyl-heptanoate. (4R,7R)-4-Isopropenyl-7-methyl-2-oxo-oxepanone + H2O <=> (3R)-6-Hydroxy-3-isopropenyl-heptanoate (R06390, EC 3.1.1.83). Catalysed by epsilon-lactone hydrolase: JWS14_15895, JWS14_20950, JWS14_43755.
- Perillyl aldehyde => Perillic acid. Perillyl aldehyde + H2O + NAD+ <=> Perillic acid + NADH + H+ (R06366, EC 1.2.1.3). Catalysed by aldehyde dehydrogenase (NAD+): JWS14_00300, JWS14_03985, JWS14_08980, JWS14_10805, JWS14_14580, JWS14_16015, JWS14_16080, JWS14_16220, JWS14_16645, JWS14_20740, JWS14_25025, JWS14_25710, JWS14_25755, JWS14_28405, JWS14_41485, JWS14_41660, JWS14_42060, JWS14_44075, JWS14_44210, JWS14_44425.
- (3S,6S)-6-Isopropenyl-3-methyl-2-oxo-oxepanone => (5S)-6-Hydroxy-5-isopropenyl-2-methylhexanoate. (3S,6S)-6-Isopropenyl-3-methyl-2-oxo-oxepanone + H2O <=> (5S)-6-Hydroxy-5-isopropenyl-2-methylhexanoate (R06393, EC 3.1.1.83). Catalysed by epsilon-lactone hydrolase: JWS14_15895, JWS14_20950, JWS14_43755.
- (4S,7R)-4-Isopropenyl-7-methyl-2-oxo-oxepanone => (3S)-6-Hydroxy-3-isopropenyl-heptanoate. (4S,7R)-4-Isopropenyl-7-methyl-2-oxo-oxepanone + H2O <=> (3S)-6-Hydroxy-3-isopropenyl-heptanoate (R06392, EC 3.1.1.83). Catalysed by epsilon-lactone hydrolase: JWS14_15895, JWS14_20950, JWS14_43755.
- (R)-Limonene => Limonene-1,2-epoxide. (R)-Limonene + NADH + Oxygen + H+ <=> Limonene-1,2-epoxide + NAD+ + H2O (R06398, EC 1.14.13.107). Catalysed by limonene 1,2-monooxygenase: JWS14_00135, JWS14_15610, JWS14_21745.
- Limonene-1,2-epoxide => Limonene-1,2-diol. Limonene-1,2-epoxide + H2O <=> Limonene-1,2-diol (R05784, EC 3.3.2.8). Catalysed by limonene-1,2-epoxide hydrolase: JWS14_07790, JWS14_32040.
- (S)-Limonene => (4S)-Limonene-1,2-epoxide. (S)-Limonene + NADH + H+ + Oxygen <=> (4S)-Limonene-1,2-epoxide + NAD+ + H2O (R09385, EC 1.14.13.107). Catalysed by limonene 1,2-monooxygenase: JWS14_00135, JWS14_15610, JWS14_21745.
- (4S)-Limonene-1,2-epoxide => (1R,2R,4S)-Limonene-1,2-diol. (4S)-Limonene-1,2-epoxide + H2O <=> (1R,2R,4S)-Limonene-1,2-diol (R09387, EC 3.3.2.8). Catalysed by limonene-1,2-epoxide hydrolase: JWS14_07790, JWS14_32040.
- (S)-Limonene => (4S)-Limonene-1,2-epoxide. (S)-Limonene + NADPH + Oxygen + H+ <=> (4S)-Limonene-1,2-epoxide + NADP+ + H2O (R09389, EC 1.14.13.107). Catalysed by limonene 1,2-monooxygenase: JWS14_00135, JWS14_15610, JWS14_21745.
- (R)-Limonene => Limonene-1,2-epoxide. (R)-Limonene + NADPH + Oxygen + H+ <=> Limonene-1,2-epoxide + NADP+ + H2O (R09393, EC 1.14.13.107). Catalysed by limonene 1,2-monooxygenase: JWS14_00135, JWS14_15610, JWS14_21745.
